Organism: Nocardioides marmotae. Proteins placed by automatic annotation (unreviewed entries).

Sub-pathway: GMP from XMP (L-Gln route)
Step 1 of 1: GMP synthase (glutamine-hydrolyzing) (EC 6.3.5.2). Genes: guaA (GGQ22_07345, A0A6I3J093)
  XMP + L-glutamine + ATP + H2O = GMP + L-glutamate + AMP + diphosphate + 2 H(+) [RHEA:11680]

Pathway: GMP biosynthesis (purine metabolism) in Nocardioides marmotae.
